Translation factors in Alloalcanivorax dieselolei B5

Genome GCF_000300005.1 (Gammaproteobacteria); 11 of 21 orthologous groups present.

- TufA, Translation elongation factor EF-Tu, a GTPase (COG0050): B5T_RS18780 (WP_041717128.1, 397 aa)
- Pth, Peptidyl-tRNA hydrolase (COG0193; EC 3.1.1.29): B5T_RS17950 (WP_014995958.1, 194 aa)
- PrfA, Protein chain release factor RF1 (COG0216): B5T_RS17900 (WP_014995951.1, 365 aa)
- Efp, Translation elongation factor P (EF-P)/translation initiation factor 5A (eIF-5A) (COG0231): B5T_RS03380 (WP_014993055.1, 189 aa), B5T_RS16420 (WP_014995651.1, 188 aa)
- Tsf, Translation elongation factor EF-Ts (COG0264): B5T_RS09445 (WP_041716970.1, 293 aa)
- InfC, Translation initiation factor IF-3 (COG0290): B5T_RS15830 (WP_051015517.1, 184 aa)
- InfA, Translation initiation factor IF-1 (COG0361): B5T_RS09750 (WP_014994331.1, 72 aa)
- FusA, Translation elongation factor EF-G, a GTPase (COG0480): B5T_RS18785 (WP_014996115.1, 699 aa)
- InfB, Translation initiation factor IF-2, a GTPase (COG0532): B5T_RS19140 (WP_041717134.1, 906 aa)
- PrfB, Protein chain release factor PrfB (COG1186): B5T_RS02920 (WP_014992961.1, 137 aa), B5T_RS23005 (WP_148279224.1, 372 aa)
- PrfC, Peptide chain release factor RF-3 (COG4108): B5T_RS16725 (WP_229682949.1, 528 aa)
Not found in this genome: SUI1 (COG0023), SUI2 (COG1093), GCD2 (COG1184), eRF1 (COG1503), GCD7 (COG1601), TIF6 (COG1976), EFB1 (COG2092), SelB (COG3276), TEF1 (COG5256), GCD11 (COG5257)
